Pathway: Mycolic acid biosynthesis - Ectobacillus sp. JY-23
KEGG pathway ecto00074
Organism: Ectobacillus sp. JY-23 (Prokaryotes > Bacteria > Bacilli > Ectobacillus)
Projected from a reference pathway through KEGG orthologs, so not all of it need apply to this organism.
Class: Metabolism > Lipid metabolism

Mycolic acids are alpha-alkyl, beta-hydroxy long-chain fatty acids, which are essential components of the cell walls of mycobacteria and related bacteria such as Nocardia and Rhodococcus. The structures of mycolic acids are composed of a meromycolic chain and an alpha-branch. Functional groups and carbon chain lengths vary depending on the genus, species and strain levels of bacteria. Corynebacteria also synthesize mycolic acids, called corynomycolic acids, which are shorter and less modified than mycobacterial mycolic acids. In mycobacteria, the biosynthetic pathway starts with de novo synthesis and elongation of fatty acids by FAS I and FAS II, respectively. FAS II products undergo further elongation, desaturation and modification to produce meromycolic acids, while carboxylation of very-long-chain acyl-CoA further elongated by FAS I yields carboxyacyl-CoA (alpha-branch). Mycolic beta-ketoester formed by condensation of the activated meromycolic chain and the carboxylated acyl chain, upon reduction, leads to the mature mycolate, TMM (trehalose monomycolate). Mycolyltransferase (Ag85) then catalyzes the transfer of a mycolate from TMM to the cell wall arabinogalactan and to other TMMs to form mAGP and TDM (trehalose dimycolate), respectively.

Reactions:
- Malonyl-CoA + Acyl-carrier protein => Malonyl-[acyl-carrier protein]. Malonyl-CoA + Acyl-carrier protein <=> CoA + Malonyl-[acyl-carrier protein] (R01626, EC 2.3.1.39). Catalysed by [acyl-carrier-protein] S-malonyltransferase: fabD (MUG87_06010).
- Apo-[acyl-carrier protein] => Acyl-carrier protein. CoA + Apo-[acyl-carrier protein] <=> Adenosine 3',5'-bisphosphate + Acyl-carrier protein (R01625, EC 2.7.8.7). Catalysed by holo-[acyl-carrier protein] synthase: acpS (MUG87_13680).

Other genes on the map:
- acpP (MUG87_06000): acyl carrier protein [K02078]
